Butanoate metabolism - Heliangelus exortis (tourmaline sunangel)
KEGG pathway hek00650
Organism: Heliangelus exortis (tourmaline sunangel)
Projected from a reference pathway through KEGG orthologs, so not all of it need apply to this organism.
Only part of this genome's gene assignments is listed here.
Class: Metabolism > Carbohydrate metabolism

[Reactions]
* Acetoacetate <=> Acetoacetyl-CoA. Succinyl-CoA + Acetoacetate <=> Succinate + Acetoacetyl-CoA (R00410, EC 2.8.3.5). Catalysed by 3-oxoacid CoA-transferase: OXCT1 (139789531).
* Butanoic acid => Butanoyl-CoA. ATP + Butanoic acid + CoA <=> AMP + Diphosphate + Butanoyl-CoA (R01176, EC 6.2.1.2). Catalysed by medium-chain acyl-CoA synthetase: LOC139803819 (139803819), LOC139803820 (139803820), LOC139803916 (139803916).
* Crotonoyl-CoA <=> (S)-3-Hydroxybutanoyl-CoA. (S)-3-Hydroxybutanoyl-CoA <=> Crotonoyl-CoA + H2O (R03026, EC 4.2.1.17). Catalysed by enoyl-CoA hydratase / 3-hydroxyacyl-CoA dehydrogenase / 3,2-trans-enoyl-CoA isomerase: EHHADH (139799740); enoyl-CoA hydratase / long-chain 3-hydroxyacyl-CoA dehydrogenase: HADHA (139795386).
* (S)-3-Hydroxybutanoyl-CoA <=> Acetoacetyl-CoA. (S)-3-Hydroxybutanoyl-CoA + NAD+ <=> Acetoacetyl-CoA + NADH + H+ (R01975, EC 1.1.1.35). Catalysed by enoyl-CoA hydratase / 3-hydroxyacyl-CoA dehydrogenase / 3,2-trans-enoyl-CoA isomerase: EHHADH.
